One subsystem of EMBL GEMs Mycoplasma testudinis ATCC 43263, a genome-scale metabolic model of Mycoplasma testudinis ATCC 43263: 6 reactions and 4 genes.
The model file names no subsystems; reactions are grouped by the subsystem or pathway that their identifiers have in BiGG, VMH, KEGG or MetaCyc, so a group may be only a fragment of its pathway.

- L-Arabinose + H+ + Nicotinamide adenine dinucleotide phosphate - reduced <=> Nicotinamide adenine dinucleotide phosphate + L Arabinitol in the cytosol. Arabinose reductase (EC 1.1.1.2, 1.1.1.21), encoded by WP_027119395.1.
- H2O + Cellobiose => 2 D-Glucose in the extracellular space. Beta glucosidase  cellobiose (EC 3.2.1.21, 3.2.1.74), encoded by WP_027120175.1.
- H2O + Alpha Methyl D glucoside => D-Glucose + Methanol in the extracellular space. Beta glucosidase  methyl alpha D glucoside (EC 3.2.1.21), encoded by WP_027120175.1.
- H2O + Beta Methylglucoside => D-Glucose + Methanol in the extracellular space. Beta glucosidase (EC 3.2.1.21), encoded by WP_027120175.1.
- 2 H2O + Dextrin => 2 D-Glucose in the cytosol. Maltodextrin glucosidase  dextrin, encoded by WP_027119788.1.
- Beta D glucose 6 phosphate <=> Beta D Glucose 1 phosphate in the cytosol. B phosphoglucomutase (EC 5.4.2.6), encoded by WP_027119790.1.

Subsystem: Carbohydrates and related molecules